# External stimuli response > light > red/far red light > phytochrome-mediated agravitropism

Organism: Zea mays
Source: MapMan bin assignment (MapMan store resource 537)

External stimuli response > light > red/far red light > phytochrome-mediated agravitropism > regulatory protein (GIL1) (1):
LOC109943563

Identifier: 26.1.1.9
Parent bin: External stimuli response > light > red/far red light
Child terms with annotated genes: External stimuli response > light > red/far red light > phytochrome-mediated agravitropism > regulatory protein (GIL1) (1)
